Organism: Gallus gallus

Ligands in cell-cell communication lists:
1. NTN1 (Netrin-1): listed by ConnectomeDB2025; inferred from the human pair; PMID 18585357, 19196994

Receptor: DSCAM
Protein name: Cell adhesion molecule DSCAM